Glutathione biosynthesis in Pseudomonas laurentiana

Class: Sulfur metabolism. Proteins placed by automatic annotation (unreviewed entries).

Sub-pathway: glutathione from L-cysteine and L-glutamate
Step 1 of 2: glutamate--cysteine ligase (EC 6.3.2.2). Genes: gshA (G3O07_16080, A0A6I5RTN3)
  L-cysteine + L-glutamate + ATP = gamma-L-glutamyl-L-cysteine + ADP + phosphate + H(+) [RHEA:13285]
Step 2 of 2: glutathione synthase (EC 6.3.2.3). Genes: gshB (G3O07_21170, A0A6I5RU23)
  gamma-L-glutamyl-L-cysteine + glycine + ATP = glutathione + ADP + phosphate + H(+) [RHEA:13557]
